Organism: Caballeronia terrestris. Proteins placed by automatic annotation (unreviewed entries).

Sub-pathway: L-histidine from 5-phospho-alpha-D-ribose 1-diphosphate
Step 1 of 9: ATP phosphoribosyltransferase (EC 2.4.2.17). Genes: hisG (AWB67_03909, A0A158JJL7)
  1-(5-phospho-beta-D-ribosyl)-ATP + diphosphate = 5-phospho-alpha-D-ribose 1-diphosphate + ATP [RHEA:18473]
Step 2 of 9: phosphoribosyl-ATP diphosphatase (EC 3.6.1.31). Genes: hisE (AWB67_03918, A0A158JKK5)
  1-(5-phospho-beta-D-ribosyl)-ATP + H2O = 1-(5-phospho-beta-D-ribosyl)-5'-AMP + diphosphate + H(+) [RHEA:22828]
Step 3 of 9: phosphoribosyl-AMP cyclohydrolase (EC 3.5.4.19); phosphoribosyl-ATP diphosphatase (EC 3.6.1.31). Genes: hisI (AWB67_03917, A0A158JLE2)
  1-(5-phospho-beta-D-ribosyl)-5'-AMP + H2O = 1-(5-phospho-beta-D-ribosyl)-5-[(5-phospho-beta-D-ribosylamino)methylideneamino]imidazole-4-carboxamide [RHEA:20049]
  1-(5-phospho-beta-D-ribosyl)-ATP + H2O = 1-(5-phospho-beta-D-ribosyl)-5'-AMP + diphosphate + H(+) [RHEA:22828]
Step 4 of 9: 1-(5-phosphoribosyl)-5-[(5-phosphoribosylamino)methylideneamino]imidazole-4-carboxamide isomerase (EC 5.3.1.16). Genes: hisA (AWB67_03915, A0A158JKH6)
  1-(5-phospho-beta-D-ribosyl)-5-[(5-phospho-beta-D-ribosylamino)methylideneamino]imidazole-4-carboxamide = 5-[(5-phospho-1-deoxy-D-ribulos-1-ylimino)methylamino]-1-(5-phospho-beta-D-ribosyl)imidazole-4-carboxamide [RHEA:15469]
Step 5 of 9: imidazole glycerol-phosphate synthase (EC 4.3.2.10). Genes: hisF (AWB67_03916, A0A158JL51)
  5-[(5-phospho-1-deoxy-D-ribulos-1-ylimino)methylamino]-1-(5-phospho-beta-D-ribosyl)imidazole-4-carboxamide + L-glutamine = D-erythro-1-(imidazol-4-yl)glycerol 3-phosphate + 5-amino-1-(5-phospho-beta-D-ribosyl)imidazole-4-carboxamide + L-glutamate + H(+) [RHEA:24793]
Step 5 of 9: imidazole glycerol-phosphate synthase (EC 4.3.2.10); glutaminase (EC 3.5.1.2). Genes: hisH (AWB67_03914, A0A158JJX2)
  5-[(5-phospho-1-deoxy-D-ribulos-1-ylimino)methylamino]-1-(5-phospho-beta-D-ribosyl)imidazole-4-carboxamide + L-glutamine = D-erythro-1-(imidazol-4-yl)glycerol 3-phosphate + 5-amino-1-(5-phospho-beta-D-ribosyl)imidazole-4-carboxamide + L-glutamate + H(+) [RHEA:24793]
  L-glutamine + H2O = L-glutamate + NH4(+) [RHEA:15889]
Step 6 of 9: imidazoleglycerol-phosphate dehydratase (EC 4.2.1.19). Genes: hisB (AWB67_03912, A0A158JKW6)
  D-erythro-1-(imidazol-4-yl)glycerol 3-phosphate = 3-(imidazol-4-yl)-2-oxopropyl phosphate + H2O [RHEA:11040]
Step 7 of 9: histidinol-phosphate transaminase (EC 2.6.1.9). Genes: hisC (AWB67_01744, A0A158HGA9), hisC (AWB67_02114, A0A158HTX0), hisC (AWB67_03911, A0A158JJT2), hisC (AWB67_05852, A0A158KK58)
  L-histidinol phosphate + 2-oxoglutarate = 3-(imidazol-4-yl)-2-oxopropyl phosphate + L-glutamate [RHEA:23744]
Step 9 of 9: histidinol dehydrogenase (EC 1.1.1.23). Genes: hisD (AWB67_03910, A0A158JJM8)
  L-histidinol + 2 NAD(+) + H2O = L-histidine + 2 NADH + 3 H(+) [RHEA:20641]

Not placed at a step:
Other members. Genes: hisZ (AWB67_01992, A0A158HQ27)

Pathway: L-histidine biosynthesis (amino-acid biosynthesis) in Caballeronia terrestris.
